Asparagine biosynthesis in Aquihabitans G128

Genome GCF_019048865.1 (Actinomycetota); 1 of 2 orthologous groups present.

- AsnB, Asparagine synthetase B (glutamine-hydrolyzing) (COG0367; EC 6.3.5.4): KSP35_RS18275 (WP_216997212.1, 757 aa), KSP35_RS18425 (WP_216997240.1, 612 aa), KSP35_RS24105 (WP_256444570.1, 394 aa)
Not found in this genome: AsnA (COG2502)
